Gluconeogenesis in Anaplasma centrale str. Israel

Class: Carbohydrate biosynthesis. Proteins placed by automatic annotation (unreviewed entries).

Member: triose-phosphate isomerase (EC 5.3.1.1). Genes: tpiA (ACIS_00750, D1AS53)
  D-glyceraldehyde 3-phosphate = dihydroxyacetone phosphate [RHEA:18585]
